Phosphatidylinositol phosphate biosynthesis in Brachypteracias leptosomus

Class: Phospholipid metabolism. Proteins placed by automatic annotation (unreviewed entries).

Member: phosphatidylinositol-4,5-bisphosphate 3-kinase (EC 2.7.1.153); non-specific serine/threonine protein kinase (EC 2.7.11.1); phosphatidylinositol 3-kinase (EC 2.7.1.137); phosphatidylinositol-4-phosphate 3-kinase (EC 2.7.1.154). Genes: Pik3cg (BRALEP_R13671, A0A7L2VK92)
  a 1,2-diacyl-sn-glycero-3-phospho-(1D-myo-inositol-4,5-bisphosphate) + ATP = a 1,2-diacyl-sn-glycero-3-phospho-(1D-myo-inositol-3,4,5-trisphosphate) + ADP + H(+) [RHEA:21292]
  L-seryl-[protein] + ATP = O-phospho-L-seryl-[protein] + ADP + H(+) [RHEA:17989]
  a 1,2-diacyl-sn-glycero-3-phospho-(1D-myo-inositol) + ATP = a 1,2-diacyl-sn-glycero-3-phospho-(1D-myo-inositol-3-phosphate) + ADP + H(+) [RHEA:12709]
  a 1,2-diacyl-sn-glycero-3-phospho-(1D-myo-inositol 4-phosphate) + ATP = a 1,2-diacyl-sn-glycero-3-phospho-(1D-myo-inositol-3,4-bisphosphate) + ADP + H(+) [RHEA:18373]
Member: phosphatidylinositol-4,5-bisphosphate 3-kinase (EC 2.7.1.153); phosphatidylinositol 3-kinase (EC 2.7.1.137). Genes: Pik3cd (BRALEP_R11316, A0A7L2VDF9)
  a 1,2-diacyl-sn-glycero-3-phospho-(1D-myo-inositol-4,5-bisphosphate) + ATP = a 1,2-diacyl-sn-glycero-3-phospho-(1D-myo-inositol-3,4,5-trisphosphate) + ADP + H(+) [RHEA:21292]
  1-octadecanoyl-2-(5Z,8Z,11Z,14Z)-eicosatetraenoyl-sn-glycero-3-phospho-1D-myo-inositol 4,5-bisphosphate + ATP = 1-octadecanoyl-2-(5Z,8Z,11Z,14Z-eicosatetraenoyl)-sn-glycero-3-phospho-(1D-myo-inositol 3,4,5-triphosphate) + ADP + H(+) [RHEA:43396]
  a 1,2-diacyl-sn-glycero-3-phospho-(1D-myo-inositol) + ATP = a 1,2-diacyl-sn-glycero-3-phospho-(1D-myo-inositol-3-phosphate) + ADP + H(+) [RHEA:12709]
